L-methionine biosynthesis via de novo pathway in Prevotella aff. ruminicola Tc2-24

Class: Amino-acid biosynthesis. Proteins placed by automatic annotation (unreviewed entries).

Sub-pathway: L-homoserine from L-aspartate
Step 1 of 3: aspartate kinase (EC 2.7.2.4). Genes: SAMN04487850_0161 (A0A1I0M1Q4)
  L-aspartate + ATP = 4-phospho-L-aspartate + ADP [RHEA:23776]
Step 1 of 3: aspartate kinase (EC 2.7.2.4); homoserine dehydrogenase (EC 1.1.1.3). Genes: SAMN04487850_0102 (A0A1I0LYR8)
  L-aspartate + ATP = 4-phospho-L-aspartate + ADP [RHEA:23776]
  L-homoserine + NAD(+) = L-aspartate 4-semialdehyde + NADH + H(+) [RHEA:15757]
  L-homoserine + NADP(+) = L-aspartate 4-semialdehyde + NADPH + H(+) [RHEA:15761]
Step 2 of 3: aspartate-semialdehyde dehydrogenase (EC 1.2.1.11). Genes: asd (SAMN04487850_1770, A0A1I0PHD3)
  L-aspartate 4-semialdehyde + phosphate + NADP(+) = 4-phospho-L-aspartate + NADPH + H(+) [RHEA:24284]

Sub-pathway: L-methionine from L-homocysteine (MetE route)
Step 1 of 1: 5-methyltetrahydropteroyltriglutamate--homocysteine S-methyltransferase (EC 2.1.1.14). Genes: metE (SAMN04487850_0522, A0A1I0MBV0)
  5-methyltetrahydropteroyltri-L-glutamate + L-homocysteine = tetrahydropteroyltri-L-glutamate + L-methionine [RHEA:21196]

Sub-pathway: L-methionine from L-homocysteine (MetH route)
Step 1 of 1: methionine synthase (EC 2.1.1.13). Genes: SAMN04487850_0247 (A0A1I0M2I5)
  (6S)-5-methyl-5,6,7,8-tetrahydrofolate + L-homocysteine = (6S)-5,6,7,8-tetrahydrofolate + L-methionine [RHEA:11172]

Sub-pathway: O-acetyl-L-homoserine from L-homoserine
Step 1 of 1: homoserine O-acetyltransferase (EC 2.3.1.31). Genes: metAA (SAMN04487850_1986, A0A1I0PWA7)
  L-homoserine + acetyl-CoA = O-acetyl-L-homoserine + CoA [RHEA:13701]
